Organism: Jezberella montanilacus. Proteins placed by automatic annotation (unreviewed entries).

Member: ethanolamine ammonia-lyase (EC 4.3.1.7). Genes: eutC (BCM14_0602, A0A2T0XJR8), eutB (BCM14_0601, A0A2T0XJV1)
  ethanolamine = acetaldehyde + NH4(+) [RHEA:15313]

Pathway: ethanolamine degradation (amine and polyamine degradation) in Jezberella montanilacus.
